Organism: Trochodendron aralioides
Source: MapMan bin assignment (PLAZA 5.0)

Factor (1):
TAR633G0463

Carrier protein (4):
TAR622G0538, TAR628G1697, TAR636G2740, TAR675G0002

Factor (4):
TAR624G0206, TAR624G0246, TAR624G0921, TAR636G2911

Factor (2):
TAR626G0553, TAR627G0360

MapMan bin: Coenzyme metabolism > iron-sulfur cluster assembly machinery > cytosolic CIA system > transfer phase
Identifier: 7.11.3.2
Parent bin: Coenzyme metabolism > iron-sulfur cluster assembly machinery > cytosolic CIA system
Child terms with annotated genes: Coenzyme metabolism > iron-sulfur cluster assembly machinery > cytosolic CIA system > transfer phase > assembly factor (CIA1) (1); Coenzyme metabolism > iron-sulfur cluster assembly machinery > cytosolic CIA system > transfer phase > carrier protein (CIA2/AE7) (4); Coenzyme metabolism > iron-sulfur cluster assembly machinery > cytosolic CIA system > transfer phase > assembly factor (MMS19) (4); Coenzyme metabolism > iron-sulfur cluster assembly machinery > cytosolic CIA system > transfer phase > assembly factor (NAR1) (2)
